A KEGG organism pathway
Organism: Halotia branconii (Prokaryotes > Bacteria > Cyanobacteriota > Halotia)
Projected from a reference pathway through KEGG orthologs, so not all of it need apply to this organism.

[Genes]
* secY (QI031_24650): preprotein translocase subunit SecY [K03076]
* secE (QI031_25520): preprotein translocase subunit SecE [K03073]
* secG (QI031_24745): preprotein translocase subunit SecG [K03075]
* secD (QI031_10140): protein translocase subunit SecD [K03072]
* secF (QI031_10145): protein translocase subunit SecF [K03074]
* yidC (QI031_19595): membrane protein insertase YidC [K03217]
* secA (QI031_24215): preprotein translocase subunit SecA [K03070; EC 7.4.2.8]
* ffh (QI031_09135): signal recognition particle protein [K03106; EC 3.6.5.4]
* ffs (QI031_07255): signal recognition particle sRNA small type [K01983]
* ftsY (QI031_09930): signal recognition particle-docking protein FtsY [K03110]
* QI031_14900: TRC40/GET3/ArsA family transport-energizing ATPase [K01551; EC 7.3.2.7, 7.3.-.-]
* tatA (QI031_18750): twin-arginine translocase TatA/TatE family subunit [K03116]
* QI031_23365: TatA/E family twin arginine-targeting protein translocase [K03116]
* tatC (QI031_11810): twin-arginine translocase subunit TatC [K03118]
* lepB (QI031_02230): signal peptidase I [K03100; EC 3.4.21.89]
* lepB (QI031_03420): signal peptidase I [K03100; EC 3.4.21.89]
* lepB (QI031_19005): signal peptidase I [K03100; EC 3.4.21.89]
* lspA (QI031_02285): signal peptidase II [K03101; EC 3.4.23.36]

This pathway is Protein export - Halotia branconii.
KEGG pathway hbq03060
Class: Genetic Information Processing > Folding, sorting and degradation
